MapMan bin: RNA processing > pre-RNA splicing > U2-type-intron-specific major spliceosome > U4/U6 small nuclear ribonucleoprotein particle (snRNP) > protein factor (NHP2L1/SNU13)
Species: Solanum lycopersicum
Database: MapMan bin assignment (MapMan store resource 539)
Identifier: 16.1.1.3.4
Parent bin: RNA processing > pre-RNA splicing > U2-type-intron-specific major spliceosome > U4/U6 small nuclear ribonucleoprotein particle (snRNP)

Genes assigned to this bin (2):
- LOC101268074 (H/ACA ribonucleoprotein complex subunit 2-like protein)
- Solyc09g011420
